L-rhamnose metabolism in Paraburkholderia sediminicola

Class: Carbohydrate metabolism. Proteins placed by automatic annotation (unreviewed entries).

Member: L-rhamnose mutarotase (EC 5.1.3.32). Genes: rhaM (LMG24238_03598, A0A6J5BEG0)
  alpha-L-rhamnose = beta-L-rhamnose [RHEA:25584]
